Organism: Limimaricola soesokkakensis. Proteins placed by automatic annotation (unreviewed entries).

Sub-pathway: (R)-lactate from methylglyoxal
Step 2 of 2: hydroxyacylglutathione hydrolase (EC 3.1.2.6). Genes: gloB (CLV79_104142, A0A1X6Z8V6)
  an S-(2-hydroxyacyl)glutathione + H2O = a 2-hydroxy carboxylate + glutathione + H(+) [RHEA:21864]

Pathway: methylglyoxal degradation (secondary metabolite metabolism) in Limimaricola soesokkakensis.
